Organism: Zobellella endophytica. Proteins placed by automatic annotation (unreviewed entries).

Sub-pathway: D-ribose 5-phosphate from D-ribulose 5-phosphate (non-oxidative stage)
Step 1 of 1: ribose-5-phosphate isomerase (EC 5.3.1.6). Genes: rpiA (C7H85_00060, A0A2P7RAT3)
  aldehydo-D-ribose 5-phosphate = D-ribulose 5-phosphate [RHEA:14657]

Sub-pathway: D-glyceraldehyde 3-phosphate and beta-D-fructose 6-phosphate from D-ribose 5-phosphate and D-xylulose 5-phosphate (non-oxidative stage)
Step 2 of 3: transaldolase (EC 2.2.1.2). Genes: tal (C7H85_05380, A0A2P7R788)
  D-sedoheptulose 7-phosphate + D-glyceraldehyde 3-phosphate = D-erythrose 4-phosphate + beta-D-fructose 6-phosphate [RHEA:17053]

Pathway: pentose phosphate pathway (carbohydrate degradation) in Zobellella endophytica.
